Thiamine metabolism - Tenuifilum thalassicum
KEGG pathway ttz00730
Organism: Tenuifilum thalassicum (Prokaryotes > Bacteria > Bacteroidota > Tenuifilum)
Genes are placed on KEGG's reference pathway by orthology. The organism may not use every step.
Class: Metabolism > Metabolism of cofactors and vitamins

## Thiamine biosynthesis, archaea, AIR (+ NAD+) => TMP/TPP (module M00896, complete in this genome)
Step 1: Glycine + NAD+ => ADP-5-ethyl-4-methylthiazole-2-carboxylate. NAD+ + Glycine + Hydrogen sulfide <=> Nicotinamide + ADP-5-ethyl-4-methylthiazole-2-carboxylate + 3 H2O (R12026, EC 2.4.2.59). Catalysed by sulfide-dependent adenosine diphosphate thiazole synthase: FHG85_07515.
Step 2: ADP-5-ethyl-4-methylthiazole-2-carboxylate => 2-(2-Carboxy-4-methylthiazol-5-yl)ethyl phosphate. Reaction R10711. No gene is listed for this step.
Step 3: New starting compound: Aminoimidazole ribotide => 4-Amino-2-methyl-5-(phosphooxymethyl)pyrimidine. Aminoimidazole ribotide + S-Adenosyl-L-methionine <=> 4-Amino-2-methyl-5-(phosphooxymethyl)pyrimidine + 5'-Deoxyadenosine + L-Methionine + Formate + CO (R03472, EC 4.1.99.17). Catalysed by phosphomethylpyrimidine synthase: thiC (FHG85_07525).
Step 4: 4-Amino-2-methyl-5-(phosphooxymethyl)pyrimidine => 4-Amino-5-hydroxymethyl-2-methylpyrimidine diphosphate. ATP + 4-Amino-2-methyl-5-(phosphooxymethyl)pyrimidine <=> ADP + 4-Amino-5-hydroxymethyl-2-methylpyrimidine diphosphate (R04509, EC 2.7.4.7). Catalysed by hydroxymethylpyrimidine/phosphomethylpyrimidine kinase: FHG85_07530.
Step 5: 4-Amino-5-hydroxymethyl-2-methylpyrimidine diphosphate + 2-(2-Carboxy-4-methylthiazol-5-yl)ethyl phosphate => Thiamin monophosphate. 4-Amino-5-hydroxymethyl-2-methylpyrimidine diphosphate + 2-(2-Carboxy-4-methylthiazol-5-yl)ethyl phosphate <=> Thiamin monophosphate + Diphosphate + CO2 (R10712, EC 2.5.1.3). Catalysed by thiamine-phosphate pyrophosphorylase: thiE (FHG85_07520).
Step 6: Thiamin monophosphate => Thiamin diphosphate. ATP + Thiamin monophosphate <=> ADP + Thiamin diphosphate (R00617, EC 2.7.4.16). Catalysed by thiamine-monophosphate kinase: thiL (FHG85_01925).

## Thiamine biosynthesis, prokaryotes, AIR (+ DXP/tyrosine) => TMP/TPP (module M00127, partly present)
Step 1: Sulfur-carrier protein => Adenylyl-[sulfur-carrier protein]. Sulfur-carrier protein + ATP <=> Adenylyl-[sulfur-carrier protein] + Diphosphate (R07459, EC 2.7.7.73). Catalysed by sulfur carrier protein ThiS adenylyltransferase: thiF (FHG85_01380).
Step 2: Adenylyl-[sulfur-carrier protein] => Thiocarboxy-[sulfur-carrier protein]. Reaction R07461. No gene is listed for this step.
Step 3: New starting compound: L-Tyrosine => Iminoglycine. L-Tyrosine + S-Adenosyl-L-methionine + Reduced acceptor <=> Iminoglycine + 4-Cresol + 5'-Deoxyadenosine + L-Methionine + Acceptor (R10246, EC 4.1.99.19). Catalysed by 2-iminoacetate synthase: hydG (FHG85_08295).
Step 4: 1-Deoxy-D-xylulose 5-phosphate + Iminoglycine + Thiocarboxy-[sulfur-carrier protein] => 2-[(2R,5Z)-2-Carboxy-4-methylthiazol-5(2H)-ylidene]ethyl phosphate. Reaction R10247. No gene is listed for this step.
Step 5: 2-[(2R,5Z)-2-Carboxy-4-methylthiazol-5(2H)-ylidene]ethyl phosphate => 2-(2-Carboxy-4-methylthiazol-5-yl)ethyl phosphate. Reaction R09977. No gene is listed for this step.
Step 6: New starting compound: Aminoimidazole ribotide => 4-Amino-2-methyl-5-(phosphooxymethyl)pyrimidine. Reaction R03472 (thiC), as in step 3 of module M00896.
Step 7: 4-Amino-2-methyl-5-(phosphooxymethyl)pyrimidine => 4-Amino-5-hydroxymethyl-2-methylpyrimidine diphosphate. Reaction R04509 (FHG85_07530), as in step 4 of module M00896.
Step 8: 4-Amino-5-hydroxymethyl-2-methylpyrimidine diphosphate + 2-(2-Carboxy-4-methylthiazol-5-yl)ethyl phosphate => Thiamin monophosphate. Reaction R10712 (thiE), as in step 5 of module M00896.
Step 9: Thiamin monophosphate => Thiamin diphosphate. Reaction R00617 (thiL), as in step 6 of module M00896.

## Thiamine salvage pathway, HMP/HET => TMP (module M00899, partly present)
Step 1: 5-(2-Hydroxyethyl)-4-methylthiazole => 4-Methyl-5-(2-phosphooxyethyl)thiazole. Reaction R04448. No gene is listed for this step.
Step 2: New starting compound: 4-Amino-5-hydroxymethyl-2-methylpyrimidine => 4-Amino-2-methyl-5-(phosphooxymethyl)pyrimidine. ATP + 4-Amino-5-hydroxymethyl-2-methylpyrimidine <=> ADP + 4-Amino-2-methyl-5-(phosphooxymethyl)pyrimidine (R03471, EC 2.7.1.49). Catalysed by hydroxymethylpyrimidine/phosphomethylpyrimidine kinase: FHG85_07530.
Step 3: 4-Amino-2-methyl-5-(phosphooxymethyl)pyrimidine => 4-Amino-5-hydroxymethyl-2-methylpyrimidine diphosphate. Reaction R04509 (FHG85_07530), as in step 4 of module M00896.
Step 4: 4-Amino-5-hydroxymethyl-2-methylpyrimidine diphosphate + 4-Methyl-5-(2-phosphooxyethyl)thiazole => Thiamin monophosphate. 4-Amino-5-hydroxymethyl-2-methylpyrimidine diphosphate + 4-Methyl-5-(2-phosphooxyethyl)thiazole <=> Diphosphate + Thiamin monophosphate (R03223, EC 2.5.1.3). Catalysed by thiamine-phosphate pyrophosphorylase: thiE.

## Further reactions
- Thiamin monophosphate => Thiamine. Thiamin monophosphate + H2O <=> Thiamine + Orthophosphate (R02135, EC 3.1.3.1, 3.1.3.100). Catalysed by alkaline phosphatase: FHG85_01970; ribosome biogenesis GTPase / thiamine phosphate phosphatase: rsgA (FHG85_13025).
- Thiamine => Thiamin diphosphate. ATP + Thiamine <=> AMP + Thiamin diphosphate (R00619, EC 2.7.6.2). Catalysed by thiamine pyrophosphokinase: FHG85_09710.
- Thiamin diphosphate => Thiamin monophosphate. Thiamin diphosphate + H2O <=> Thiamin monophosphate + Orthophosphate (R00615, EC 3.6.1.-). Catalysed by ribosome biogenesis GTPase / thiamine phosphate phosphatase: rsgA.
- Thiamin diphosphate => Thiamin triphosphate. Thiamin diphosphate + ADP <=> Thiamin triphosphate + AMP (R11319, EC 2.7.4.3). Catalysed by adenylate kinase: FHG85_12100.
- D-Glyceraldehyde 3-phosphate + Pyruvate => 1-Deoxy-D-xylulose 5-phosphate. Pyruvate + D-Glyceraldehyde 3-phosphate <=> 1-Deoxy-D-xylulose 5-phosphate + CO2 (R05636, EC 2.2.1.7). Catalysed by 1-deoxy-D-xylulose-5-phosphate synthase: FHG85_12695.

## Modules complete in this genome
- Thiamine biosynthesis, archaea, AIR (+ NAD+) => TMP/TPP (M00896)
